L-glutamate biosynthesis via GLT pathway in Lasallia pustulata

Class: Amino-acid biosynthesis. Proteins placed by automatic annotation (unreviewed entries).

Sub-pathway: L-glutamate from 2-oxoglutarate and L-glutamine (NAD(+) route)
Step 1 of 1: glutamate synthase (NADH) (EC 1.4.1.14). Genes: A0A1W5DD20
  2 L-glutamate + NAD(+) = L-glutamine + 2-oxoglutarate + NADH + H(+) [RHEA:13753]
